A KEGG organism pathway
Organism: Vagococcus intermedius (Prokaryotes > Bacteria > Bacilli > Vagococcus)
Genes are placed on KEGG's reference pathway by orthology. The organism may not use every step.

## Reaction sequence 1
Step 1: Dimethylallyl diphosphate + Isopentenyl diphosphate => Geranyl diphosphate. Dimethylallyl diphosphate + Isopentenyl diphosphate <=> Diphosphate + Geranyl diphosphate (R01658, EC 2.5.1.1). Catalysed by geranylgeranyl diphosphate synthase, type II: OL234_02735.
Step 2: Geranyl diphosphate + Isopentenyl diphosphate => trans,trans-Farnesyl diphosphate. Geranyl diphosphate + Isopentenyl diphosphate <=> Diphosphate + trans,trans-Farnesyl diphosphate (R02003, EC 2.5.1.10). Catalysed by geranylgeranyl diphosphate synthase, type II: OL234_02735.
Step 3: trans,trans-Farnesyl diphosphate + Isopentenyl diphosphate => Geranylgeranyl diphosphate. trans,trans-Farnesyl diphosphate + Isopentenyl diphosphate <=> Diphosphate + Geranylgeranyl diphosphate (R02061, EC 2.5.1.29). Catalysed by geranylgeranyl diphosphate synthase, type II: OL234_02735.

## Reaction sequence 2 (genes listed for only part of it)
Step 1: Acetyl-CoA <=> Acetoacetyl-CoA. 2 Acetyl-CoA <=> CoA + Acetoacetyl-CoA (R00238, EC 2.3.1.9). Catalysed by acetyl-CoA C-acetyltransferase: OL234_01795.
Step 2: Acetoacetyl-CoA + Acetyl-CoA => (S)-3-Hydroxy-3-methylglutaryl-CoA. (S)-3-Hydroxy-3-methylglutaryl-CoA + CoA <=> Acetyl-CoA + H2O + Acetoacetyl-CoA (R01978, EC 2.3.3.10). Catalysed by hydroxymethylglutaryl-CoA synthase: OL234_01800.
Step 3: (S)-3-Hydroxy-3-methylglutaryl-CoA => (R)-Mevalonate. Reaction R02082. No gene is listed for this step.
Step 4: (R)-Mevalonate => (R)-5-Phosphomevalonate. ATP + (R)-Mevalonate <=> ADP + (R)-5-Phosphomevalonate (R02245, EC 2.7.1.36). Catalysed by mevalonate kinase: mvk (OL234_06610).
Step 5: (R)-5-Phosphomevalonate => (R)-5-Diphosphomevalonate. ATP + (R)-5-Phosphomevalonate <=> ADP + (R)-5-Diphosphomevalonate (R03245, EC 2.7.4.2). Catalysed by phosphomevalonate kinase: OL234_06620.
Step 6: (R)-5-Diphosphomevalonate => Isopentenyl diphosphate. ATP + (R)-5-Diphosphomevalonate <=> ADP + Orthophosphate + Isopentenyl diphosphate + CO2 (R01121, EC 4.1.1.33). Catalysed by diphosphomevalonate decarboxylase: mvaD (OL234_06615).
Step 7: Isopentenyl diphosphate <=> Dimethylallyl diphosphate (R01123, EC 5.3.3.2). Catalysed by isopentenyl-diphosphate Delta-isomerase: fni (OL234_06625).

## Further reactions
  (S)-3-Hydroxy-3-methylglutaryl-CoA <=> (R)-Mevalonate. (R)-Mevalonate + CoA + 2 NAD+ <=> (S)-3-Hydroxy-3-methylglutaryl-CoA + 2 NADH + 2 H+ (R02081, EC 1.1.1.88). Catalysed by hydroxymethylglutaryl-CoA reductase: OL234_01790.
  4-(Cytidine 5'-diphospho)-2-C-methyl-D-erythritol => 2-Phospho-4-(cytidine 5'-diphospho)-2-C-methyl-D-erythritol. 4-(Cytidine 5'-diphospho)-2-C-methyl-D-erythritol + ATP <=> 2-Phospho-4-(cytidine 5'-diphospho)-2-C-methyl-D-erythritol + ADP (R05634, EC 2.7.1.148). Catalysed by 4-diphosphocytidyl-2-C-methyl-D-erythritol kinase: ispE (OL234_00450).
  2-Phospho-4-(cytidine 5'-diphospho)-2-C-methyl-D-erythritol => 2-C-Methyl-D-erythritol 2,4-cyclodiphosphate. 2-Phospho-4-(cytidine 5'-diphospho)-2-C-methyl-D-erythritol <=> 2-C-Methyl-D-erythritol 2,4-cyclodiphosphate + CMP (R05637, EC 4.6.1.12). Catalysed by 2-C-methyl-D-erythritol 2,4-cyclodiphosphate synthase: ispF (OL234_09555).
  trans,trans-Farnesyl diphosphate => di-trans,poly-cis-Undecaprenyl diphosphate. trans,trans-Farnesyl diphosphate + 8 Isopentenyl diphosphate <=> di-trans,poly-cis-Undecaprenyl diphosphate + 8 Diphosphate (R06447, EC 2.5.1.31). Catalysed by undecaprenyl diphosphate synthase: OL234_07180.

The pathway described above: Terpenoid backbone biosynthesis - Vagococcus intermedius
KEGG pathway vie00900
Class: Metabolism > Metabolism of terpenoids and polyketides

## Modules complete in this genome
  C10-C20 isoprenoid biosynthesis, bacteria (M00364)
